# Phenylalanine, tyrosine and tryptophan biosynthesis - Candidatus Portiera aleyrodidarum BT-B-HRs
KEGG pathway ply00400
Organism: Candidatus Portiera aleyrodidarum BT-B-HRs (Prokaryotes > Bacteria > other Gammaproteobacteria > Portiera)
Derived from the reference map by orthology, which does not show that the pathway is active here.
Class: Metabolism > Amino acid metabolism

## Shikimate pathway, phosphoenolpyruvate + erythrose-4P => chorismate (module M00022, complete in this genome)
1) Phosphoenolpyruvate + D-Erythrose 4-phosphate => 2-Dehydro-3-deoxy-D-arabino-heptonate 7-phosphate. Phosphoenolpyruvate + D-Erythrose 4-phosphate + H2O <=> 2-Dehydro-3-deoxy-D-arabino-heptonate 7-phosphate + Orthophosphate (R01826, EC 2.5.1.54). Catalysed by 3-deoxy-7-phosphoheptulonate synthase: C530_165.
2) 2-Dehydro-3-deoxy-D-arabino-heptonate 7-phosphate => 3-Dehydroquinate. 2-Dehydro-3-deoxy-D-arabino-heptonate 7-phosphate <=> 3-Dehydroquinate + Orthophosphate (R03083, EC 4.2.3.4). Catalysed by 3-dehydroquinate synthase: C530_158.
3) 3-Dehydroquinate <=> 3-Dehydroshikimate. 3-Dehydroquinate <=> 3-Dehydroshikimate + H2O (R03084, EC 4.2.1.10). Catalysed by 3-dehydroquinate dehydratase II: C530_197.
4) 3-Dehydroshikimate <=> Shikimate. Shikimate + NADP+ <=> 3-Dehydroshikimate + NADPH + H+ (R02413, EC 1.1.1.25). Catalysed by shikimate dehydrogenase: C530_207.
5) Shikimate => Shikimate 3-phosphate. ATP + Shikimate <=> ADP + Shikimate 3-phosphate (R02412, EC 2.7.1.71). Catalysed by shikimate kinase: C530_159.
6) Shikimate 3-phosphate <=> 5-O-(1-Carboxyvinyl)-3-phosphoshikimate. Phosphoenolpyruvate + Shikimate 3-phosphate <=> Orthophosphate + 5-O-(1-Carboxyvinyl)-3-phosphoshikimate (R03460, EC 2.5.1.19). Catalysed by 3-phosphoshikimate 1-carboxyvinyltransferase: C530_143.
7) 5-O-(1-Carboxyvinyl)-3-phosphoshikimate => Chorismate. 5-O-(1-Carboxyvinyl)-3-phosphoshikimate <=> Chorismate + Orthophosphate (R01714, EC 4.2.3.5). Catalysed by chorismate synthase: C530_149.

## Tryptophan biosynthesis, chorismate => tryptophan (module M00023, complete in this genome)
1) Chorismate => Anthranilate. Chorismate + Ammonia <=> Anthranilate + Pyruvate + H2O (R00985, EC 4.1.3.27). Catalysed by anthranilate synthase component I: C530_244; anthranilate synthase component II: C530_245. Alternatively: Chorismate + L-Glutamine <=> Anthranilate + Pyruvate + L-Glutamate (R00986, EC 4.1.3.27). Catalysed by anthranilate synthase component I: C530_244; anthranilate synthase component II: C530_245.
2) Anthranilate <=> N-(5-Phospho-D-ribosyl)anthranilate. N-(5-Phospho-D-ribosyl)anthranilate + Diphosphate <=> Anthranilate + 5-Phospho-alpha-D-ribose 1-diphosphate (R01073, EC 2.4.2.18). Catalysed by anthranilate phosphoribosyltransferase: C530_246.
3) N-(5-Phospho-D-ribosyl)anthranilate <=> 1-(2-Carboxyphenylamino)-1-deoxy-D-ribulose 5-phosphate (R03509, EC 5.3.1.24). Catalysed by phosphoribosylanthranilate isomerase: C530_037.
4) 1-(2-Carboxyphenylamino)-1-deoxy-D-ribulose 5-phosphate <=> Indoleglycerol phosphate. 1-(2-Carboxyphenylamino)-1-deoxy-D-ribulose 5-phosphate <=> Indoleglycerol phosphate + CO2 + H2O (R03508, EC 4.1.1.48). Catalysed by indole-3-glycerol phosphate synthase: C530_247.
5) Indoleglycerol phosphate <=> L-Tryptophan. L-Serine + Indoleglycerol phosphate <=> L-Tryptophan + D-Glyceraldehyde 3-phosphate + H2O (R02722, EC 4.2.1.20). Catalysed by tryptophan synthase alpha chain: C530_229; tryptophan synthase beta chain: C530_228.

## Further reactions
  Chorismate <=> Prephenate (R01715, EC 5.4.99.5). Catalysed by chorismate mutase / prephenate dehydratase: C530_144.
  Prephenate => Phenylpyruvate. Prephenate <=> Phenylpyruvate + H2O + CO2 (R01373, EC 4.2.1.51). Catalysed by chorismate mutase / prephenate dehydratase: C530_144.
  Phenylpyruvate <=> L-Phenylalanine. L-Phenylalanine + 2-Oxoglutarate <=> Phenylpyruvate + L-Glutamate (R00694, EC 2.6.1.9). Catalysed by histidinol-phosphate aminotransferase: C530_264.
  3-(4-Hydroxyphenyl)pyruvate <=> L-Tyrosine. L-Tyrosine + 2-Oxoglutarate <=> 3-(4-Hydroxyphenyl)pyruvate + L-Glutamate (R00734, EC 2.6.1.9). Catalysed by histidinol-phosphate aminotransferase: C530_264.
  L-Arogenate => L-Phenylalanine. L-Arogenate <=> L-Phenylalanine + H2O + CO2 (R00691, EC 4.2.1.51). Catalysed by chorismate mutase / prephenate dehydratase: C530_144.
  Indoleglycerol phosphate <=> Indole. Indoleglycerol phosphate <=> Indole + D-Glyceraldehyde 3-phosphate (R02340, EC 4.2.1.20). Catalysed by tryptophan synthase alpha chain: C530_229; tryptophan synthase beta chain: C530_228.
  Indole => L-Tryptophan. L-Serine + Indole <=> L-Tryptophan + H2O (R00674, EC 4.2.1.20). Catalysed by tryptophan synthase alpha chain: C530_229; tryptophan synthase beta chain: C530_228.

## Modules complete in this genome
  Shikimate pathway, phosphoenolpyruvate + erythrose-4P => chorismate (M00022)
  Tryptophan biosynthesis, chorismate => tryptophan (M00023)
